Organism: Fructilactobacillus sanfranciscensis TMW 1.1304. Proteins placed by automatic annotation (unreviewed entries).

Other members. Genes: dfrA (LSA_07490, G2KTQ9)

Pathway: tetrahydrofolate biosynthesis (cofactor biosynthesis) in Fructilactobacillus sanfranciscensis TMW 1.1304.
